Riboflavin biosynthesis in Camellia sinensis

Class: Cofactor biosynthesis. Proteins placed by automatic annotation (unreviewed entries).

Sub-pathway: 5-amino-6-(D-ribitylamino)uracil from GTP
Step 1 of 4: GTP cyclohydrolase II (EC 3.5.4.25). Genes: HYC85_007017 (A0A7J7HPP3), HYC85_001619 (A0A7J7I5W0)
  GTP + 4 H2O = 2,5-diamino-6-hydroxy-4-(5-phosphoribosylamino)-pyrimidine + formate + 2 phosphate + 3 H(+) [RHEA:23704]
Step 3 of 4: 5-amino-6-(5-phosphoribosylamino)uracil reductase (EC 1.1.1.193). Genes: HYC85_000525 (A0A7J7I4A8)
  5-amino-6-(5-phospho-D-ribitylamino)uracil + NADP(+) = 5-amino-6-(5-phospho-D-ribosylamino)uracil + NADPH + H(+) [RHEA:17845]
  2,5-diamino-6-hydroxy-4-(5-phosphoribosylamino)-pyrimidine + H2O = 2,5,6-triamino-4-hydroxypyrimidine + D-ribose 5-phosphate [RHEA:23436]
  5-amino-6-(5-phospho-D-ribosylamino)uracil + H2O = 5,6-diaminouracil + D-ribose 5-phosphate [RHEA:55020]

Sub-pathway: riboflavin from 2-hydroxy-3-oxobutyl phosphate and 5-amino-6-(D-ribitylamino)uracil
Step 1 of 2: 6,7-dimethyl-8-ribityllumazine synthase (EC 2.5.1.78). Genes: HYC85_019884 (A0A7J7GN85)
  (2S)-2-hydroxy-3-oxobutyl phosphate + 5-amino-6-(D-ribitylamino)uracil = 6,7-dimethyl-8-(1-D-ribityl)lumazine + phosphate + 2 H2O + H(+) [RHEA:26152]
